DTTP biosynthesis in Pseudovirgaria hyperparasitica

Class: Pyrimidine metabolism. Proteins placed by automatic annotation (unreviewed entries).

Member: thymidylate synthase (EC 2.1.1.45). Genes: EJ05DRAFT_472053 (A0A6A6WLU2)
  dUMP + (6R)-5,10-methylene-5,6,7,8-tetrahydrofolate = 7,8-dihydrofolate + dTMP [RHEA:12104]
